Glycogen biosynthesis in Lachnoanaerobaculum umeaense

Class: Glycan biosynthesis. Proteins placed by automatic annotation (unreviewed entries).

Member: glucose-1-phosphate adenylyltransferase (EC 2.7.7.27). Genes: glgC (D4A81_07885, A0A385Q0K9)
  alpha-D-glucose 1-phosphate + ATP + H(+) = ADP-alpha-D-glucose + diphosphate [RHEA:12120]
Member: starch synthase (EC 2.4.1.21). Genes: glgA (D4A81_08180, A0A385Q109)
  [(1->4)-alpha-D-glucosyl](n) + ADP-alpha-D-glucose = [(1->4)-alpha-D-glucosyl](n+1) + ADP + H(+) [RHEA:18189]
Other members. Genes: glgB (D4A81_10445, A0A385Q1U4)
